Threonine biosynthesis in Tsuneonella mangrovi C9-11

Genome GCF_002269345.1 (Alphaproteobacteria); 2 of 3 orthologous groups present.

- SrkA, Homoserine kinase (COG2334; EC 2.7.1.39): CJO11_RS11395 (WP_095012820.1, 327 aa)
- ThrC, Threonine synthase (COG0498; EC 4.2.3.1): CJO11_RS03610 (WP_095011492.1, 466 aa)
Not found in this genome: ThrB (COG0083)
